Glycolysis / Gluconeogenesis - Bradyrhizobium genosp. P
KEGG pathway bgep00010
Organism: Bradyrhizobium genosp. P (Prokaryotes > Bacteria > Alphaproteobacteria > Bradyrhizobium)
Projected from a reference pathway through KEGG orthologs, so not all of it need apply to this organism.
Class: Metabolism > Carbohydrate metabolism

[Gluconeogenesis, oxaloacetate => fructose-6P (module M00003, complete in this genome)]
1. Oxaloacetate => Phosphoenolpyruvate. ATP + Oxaloacetate <=> ADP + Phosphoenolpyruvate + CO2 (R00341, EC 4.1.1.49). Catalysed by phosphoenolpyruvate carboxykinase (ATP): ACP2YO_04380, ACP2YO_07600.
2. Phosphoenolpyruvate <=> 2-Phospho-D-glycerate. 2-Phospho-D-glycerate <=> Phosphoenolpyruvate + H2O (R00658, EC 4.2.1.11). Catalysed by enolase 1/2/3: eno (ACP2YO_23525).
3. 2-Phospho-D-glycerate <=> 3-Phospho-D-glycerate (R01518, EC 5.4.2.11). Catalysed by 2,3-bisphosphoglycerate-dependent phosphoglycerate mutase: ACP2YO_00905.
4. 3-Phospho-D-glycerate <=> 3-Phospho-D-glyceroyl phosphate. ATP + 3-Phospho-D-glycerate <=> ADP + 3-Phospho-D-glyceroyl phosphate (R01512, EC 2.7.2.3). Catalysed by phosphoglycerate kinase: ACP2YO_43575.
5. 3-Phospho-D-glyceroyl phosphate <=> D-Glyceraldehyde 3-phosphate. D-Glyceraldehyde 3-phosphate + Orthophosphate + NAD+ <=> 3-Phospho-D-glyceroyl phosphate + NADH + H+ (R01061, EC 1.2.1.12). Catalysed by glyceraldehyde 3-phosphate dehydrogenase (phosphorylating): gap (ACP2YO_43565).
6. D-Glyceraldehyde 3-phosphate <=> Glycerone phosphate (R01015, EC 5.3.1.1). Catalysed by triosephosphate isomerase (TIM): tpiA (ACP2YO_23450).
7. Glycerone phosphate + D-Glyceraldehyde 3-phosphate <=> D-Fructose 1,6-bisphosphate. D-Fructose 1,6-bisphosphate <=> Glycerone phosphate + D-Glyceraldehyde 3-phosphate (R01068, EC 4.1.2.13). Catalysed by fructose-bisphosphate aldolase, class I: ACP2YO_43585; fructose-bisphosphate aldolase, class II: fba (ACP2YO_30130), fba (ACP2YO_43580).
8. D-Fructose 1,6-bisphosphate => D-Fructose 6-phosphate. D-Fructose 1,6-bisphosphate + H2O <=> D-Fructose 6-phosphate + Orthophosphate (R00762, EC 3.1.3.11). Catalysed by fructose-1,6-bisphosphatase I: ACP2YO_30145; fructose-1,6-bisphosphatase II / sedoheptulose-1,7-bisphosphatase: glpX (ACP2YO_25620).

[Pyruvate oxidation, pyruvate => acetyl-CoA (module M00307, complete in this genome)]
1. Pyruvate + Thiamin diphosphate => 2-(alpha-Hydroxyethyl)thiamine diphosphate. Pyruvate + Thiamin diphosphate <=> 2-(alpha-Hydroxyethyl)thiamine diphosphate + CO2 (R00014, EC 1.2.4.1). Catalysed by pyruvate dehydrogenase E1 component subunit alpha: pdhA (ACP2YO_23550); pyruvate dehydrogenase E1 component subunit beta: ACP2YO_23555; pyruvate dehydrogenase E1 component: ACP2YO_32305.
2. 2-(alpha-Hydroxyethyl)thiamine diphosphate + Enzyme N6-(lipoyl)lysine <=> [Dihydrolipoyllysine-residue acetyltransferase] S-acetyldihydrolipoyllysine + Thiamin diphosphate (R03270, EC 1.2.4.1). Catalysed by pyruvate dehydrogenase E1 component subunit alpha: pdhA; pyruvate dehydrogenase E1 component subunit beta: ACP2YO_23555; pyruvate dehydrogenase E1 component: ACP2YO_32305.
3. [Dihydrolipoyllysine-residue acetyltransferase] S-acetyldihydrolipoyllysine <=> Acetyl-CoA + Enzyme N6-(dihydrolipoyl)lysine. Acetyl-CoA + Enzyme N6-(dihydrolipoyl)lysine <=> CoA + [Dihydrolipoyllysine-residue acetyltransferase] S-acetyldihydrolipoyllysine (R02569, EC 2.3.1.12). Catalysed by pyruvate dehydrogenase E2 component (dihydrolipoyllysine-residue acetyltransferase): ACP2YO_23565.
  Alternative to steps 1-3: Pyruvate => Acetyl-CoA. Pyruvate + CoA + NAD+ <=> Acetyl-CoA + CO2 + NADH + H+ (R00209, EC 1.2.1.104). Catalysed by pyruvate dehydrogenase E1 component subunit alpha: pdhA; pyruvate dehydrogenase E1 component subunit beta: ACP2YO_23555; pyruvate dehydrogenase E1 component: ACP2YO_32305; dihydrolipoyl dehydrogenase: lpdA (ACP2YO_02350), lpdA (ACP2YO_23575); pyruvate dehydrogenase E2 component (dihydrolipoyllysine-residue acetyltransferase): ACP2YO_23565. Alternatively: 2 Reduced ferredoxin + Acetyl-CoA + CO2 + 2 H+ <=> 2 Oxidized ferredoxin + Pyruvate + CoA (R01196, EC 1.2.7.11). Catalysed by 2-oxoglutarate/2-oxoacid ferredoxin oxidoreductase subunit alpha: ACP2YO_38820; 2-oxoglutarate/2-oxoacid ferredoxin oxidoreductase subunit beta: ACP2YO_38825.
4. Enzyme N6-(dihydrolipoyl)lysine <=> Enzyme N6-(lipoyl)lysine. Enzyme N6-(dihydrolipoyl)lysine + NAD+ <=> Enzyme N6-(lipoyl)lysine + NADH + H+ (R07618, EC 1.8.1.4). Catalysed by dihydrolipoyl dehydrogenase: lpdA.

[Glycolysis (Embden-Meyerhof pathway), glucose => pyruvate (module M00001, partly present)]
1. alpha-D-Glucose => alpha-D-Glucose 6-phosphate. Polyphosphate + alpha-D-Glucose <=> Polyphosphate + alpha-D-Glucose 6-phosphate (R02189, EC 2.7.1.63). Catalysed by polyphosphate glucokinase: ACP2YO_26445.
2. alpha-D-Glucose 6-phosphate <=> D-Fructose 6-phosphate (R13199, EC 5.3.1.9). Catalysed by transaldolase / glucose-6-phosphate isomerase: ACP2YO_38855.
3. D-Fructose 6-phosphate => D-Fructose 1,6-bisphosphate. Reaction R00756 or R05805. No gene is listed for this step.
4. D-Fructose 1,6-bisphosphate <=> Glycerone phosphate + D-Glyceraldehyde 3-phosphate. Reaction R01068 (ACP2YO_43585, fba), as in step 7 of module M00003.
5. Glycerone phosphate <=> D-Glyceraldehyde 3-phosphate. Reaction R01015 (tpiA), as in step 6 of module M00003.
6. D-Glyceraldehyde 3-phosphate <=> 3-Phospho-D-glyceroyl phosphate. Reaction R01061 (gap), as in step 5 of module M00003.
7. 3-Phospho-D-glyceroyl phosphate <=> 3-Phospho-D-glycerate. Reaction R01512 (ACP2YO_43575), as in step 4 of module M00003.
8. 3-Phospho-D-glycerate <=> 2-Phospho-D-glycerate. Reaction R01518 (ACP2YO_00905), as in step 3 of module M00003.
9. 2-Phospho-D-glycerate <=> Phosphoenolpyruvate. Reaction R00658 (eno), as in step 2 of module M00003.
10. Phosphoenolpyruvate => Pyruvate. ATP + Pyruvate <=> ADP + Phosphoenolpyruvate (R00200, EC 2.7.1.40). Catalysed by pyruvate kinase: pyk (ACP2YO_06065).

[Further reactions]
  alpha-D-Glucose <=> beta-D-Glucose (R01602, EC 5.1.3.3). Catalysed by aldose 1-epimerase: ACP2YO_10390.
  beta-D-Glucose => beta-D-Glucose 6-phosphate. Polyphosphate + beta-D-Glucose <=> Polyphosphate + beta-D-Glucose 6-phosphate (R02187, EC 2.7.1.63). Catalysed by polyphosphate glucokinase: ACP2YO_26445.
  alpha-D-Glucose 6-phosphate <=> beta-D-Glucose 6-phosphate (R02739, EC 5.3.1.9). Catalysed by transaldolase / glucose-6-phosphate isomerase: ACP2YO_38855.
  alpha-D-Glucose 6-phosphate <=> beta-D-Fructose 6-phosphate (R02740, EC 5.3.1.9). Catalysed by transaldolase / glucose-6-phosphate isomerase: ACP2YO_38855.
  Pyruvate <=> Phosphoenolpyruvate. ATP + Pyruvate + Orthophosphate <=> AMP + Phosphoenolpyruvate + Diphosphate (R00206, EC 2.7.9.1). Catalysed by pyruvate, orthophosphate dikinase: ppdK (ACP2YO_11210).
  Acetyl-CoA => Acetate. ATP + Acetate + CoA <=> ADP + Acetyl-CoA + Orthophosphate (R00229, EC 6.2.1.13). Catalysed by acetate---CoA ligase (ADP-forming): ACP2YO_07505.
  Acetate => Acetyl-CoA. ATP + Acetate + CoA <=> AMP + Diphosphate + Acetyl-CoA (R00235, EC 6.2.1.1). Catalysed by acetyl-CoA synthetase: acs (ACP2YO_01490), ACP2YO_06705, ACP2YO_27655.
  Acetaldehyde <=> Acetate. Acetaldehyde + NAD+ + H2O <=> Acetate + NADH + H+ (R00710, EC 1.2.1.3). Catalysed by aldehyde dehydrogenase (NAD+): ACP2YO_10205, ACP2YO_29950, ACP2YO_32300, ACP2YO_32395, ACP2YO_41145.
  Ethanol <=> Acetaldehyde. Ethanol + NAD+ <=> Acetaldehyde + NADH + H+ (R00754, EC 1.1.1.1). Catalysed by alcohol dehydrogenase: ACP2YO_02140; S-(hydroxymethyl)glutathione dehydrogenase / alcohol dehydrogenase: ACP2YO_18845, ACP2YO_29290, ACP2YO_45955; alcohol dehydrogenase, propanol-preferring: ACP2YO_26925, ACP2YO_32530.
  D-Glucose 1-phosphate => alpha-D-Glucose. D-Glucose 1-phosphate + H2O <=> alpha-D-Glucose + Orthophosphate (R00947, EC 3.1.3.10). Catalysed by glucose-1-phosphatase: ACP2YO_23300.
  D-Glucose 1-phosphate <=> alpha-D-Glucose 6-phosphate (R00959, EC 5.4.2.2). Catalysed by phosphoglucomutase: pgm (ACP2YO_39425); phosphomannomutase / phosphoglucomutase: ACP2YO_03485.
  Ethanol <=> Acetaldehyde. Ethanol + 2 Ferricytochrome c <=> 2 Ferrocytochrome c + Acetaldehyde + 2 H+ (R05198, EC 1.1.2.8). Catalysed by alcohol dehydrogenase (cytochrome c): ACP2YO_18685.

[Modules complete in this genome]
  Glycolysis, core module involving three-carbon compounds (M00002)
  Gluconeogenesis, oxaloacetate => fructose-6P (M00003)
  Pyruvate oxidation, pyruvate => acetyl-CoA (M00307)
